PanModel (Yeast-Species-GEMs, pan): Vitamin B6 metabolism
Organism: Saccharomyces cerevisiae S288C
8 reactions and 4 genes.

1. 4-hydroxy-L-threonine synthase (r_0069), EC 4.2.3.1
   4-(phosphonooxy)-L-threonine + H2O → 4-hydroxy-L-threonine + phosphate  (cytoplasm)
   Genes: THR4 [YCR053W]

2. phosphoserine transaminase (r_0918), EC 2.6.1.52
   3-phospho-hydroxypyruvate + L-glutamate → 2-oxoglutarate + 3-phospho-serine  (cytoplasm)
   Genes: SER1 [YOR184W]

3. pyridoxamine 5'-phosphate oxidase (r_0954), EC 1.4.3.5
   H2O + oxygen + pyridoxamine 5'-phosphate → ammonium + hydrogen peroxide + pyridoxal 5'-phosphate  (cytoplasm)
   Genes: PDX3 [YBR035C]

4. pyridoxine 5'-phosphate oxidase (r_0955), EC 1.4.3.5
   oxygen + pyridoxine 5'-phosphate ⇌ hydrogen peroxide + pyridoxal 5'-phosphate  (cytoplasm)
   Genes: PDX3 [YBR035C]

5. pyridoxine oxidase (r_0956), EC 1.4.3.5
   oxygen + pyridoxine → hydrogen peroxide + pyridoxal  (cytoplasm)
   Genes: PDX3 [YBR035C]

6. pyridoxal oxidase (r_0953), EC 1.4.3.5
   ammonium + 2 H2O + 0.5 oxygen + pyridoxal → 2 hydrogen peroxide + pyridoxamine  (cytoplasm)
   Genes: PDX3 [YBR035C]

7. threonine synthase (r_1041), EC 4.2.3.1
   H2O + O-phospho-L-homoserine → L-threonine + phosphate  (cytoplasm)
   Genes: THR4 [YCR053W]

8. pyridoxine kinase (r_2029), EC 2.7.1.35
   ATP + pyridoxine → ADP + H+ + pyridoxine 5'-phosphate  (cytoplasm)
   Genes: BUD16 [YEL029C]

Genes: THR4, SER1, PDX3, BUD16